Organism: Levilactobacillus hammesii DSM 16381. Proteins placed by automatic annotation (unreviewed entries).

Sub-pathway: LL-2,6-diaminopimelate from (S)-tetrahydrodipicolinate (succinylase route)
Step 3 of 3: succinyl-diaminopimelate desuccinylase (EC 3.5.1.18). Genes: FD28_GL000467 (A0A0R1UM14), FD28_GL002005 (A0A0R1UWK4)
  N-succinyl-(2S,6S)-2,6-diaminopimelate + H2O = (2S,6S)-2,6-diaminopimelate + succinate [RHEA:22608]

Pathway: L-lysine biosynthesis via DAP pathway (amino-acid biosynthesis) in Levilactobacillus hammesii DSM 16381.
